Ubiquinone and other terpenoid-quinone biosynthesis in Bacteroides acidifaciens 1e8A
Subsystem of AGORA2 Bacteroides acidifaciens 1e8A, a genome-scale metabolic model of Bacteroides acidifaciens 1e8A, version 2.01. It holds 19 reactions and 6 genes.

- chorismate → 4-hydroxybenzoate + Pyruvate in the cytosol. Chorismate pyruvate lyase (EC 4.1.3.40), no gene assigned.
- 4-hydroxybenzoate + all-trans-Octaprenyl diphosphate → 3-Octaprenyl-4-hydroxybenzoate + Diphosphate in the cytosol. Hydroxybenzoate octaprenyltransferase (EC 2.5.1.39), no gene assigned.
- 3-Octaprenyl-4-hydroxybenzoate + H+ → 2-Octaprenylphenol + CO2 in the cytosol. Octaprenyl-hydroxybenzoate decarboxylase (EC 4.1.1.-), no gene assigned.
- 2-Octaprenylphenol + 2 ATP + 3 H2O + NAD+ → 2-Octaprenyl-6-hydroxyphenol + 2 ADP + 3 H+ + NADH + 2 phosphate in the cytosol. 2-Octaprenylphenol hydroxylase (anaerobic), no gene assigned.
- 2-Octaprenyl-6-hydroxyphenol + S-Adenosyl-L-methionine → 2-Octaprenyl-6-methoxyphenol + S-Adenosyl-L-homocysteine + H+ in the cytosol. 2-octaprenyl-6-hydroxyphenol methylase (EC 2.1.1.222, 2.1.1.64), no gene assigned.
- 2-Octaprenyl-6-methoxyphenol + 2 ATP + 3 H2O + NAD+ → 2-Octaprenyl-6-methoxy-1,4-benzoquinol + 2 ADP + 3 H+ + NADH + 2 phosphate in the cytosol. 2-octaprenyl-6-methoxyphenol hydroxylase (anaerobic) (EC 1.14.13.-), no gene assigned.
- 2-Octaprenyl-6-methoxy-1,4-benzoquinol + S-Adenosyl-L-methionine → 2-Octaprenyl-3-methyl-6-methoxy- 1,4-benzoquinol + S-Adenosyl-L-homocysteine + H+ in the cytosol. 2-Octaprenyl-6-methoxy-benzoquinol methylase (EC 2.1.1.201), no gene assigned.
- 2-Octaprenyl-3-methyl-6-methoxy- 1,4-benzoquinol + 2 ATP + 3 H2O + NAD+ → 2-Octaprenyl-3-methyl-5-hydroxy-6-methoxy-1,4-benzoquinol + 2 ADP + 3 H+ + NADH + 2 phosphate in the cytosol. 2-Octaprenyl-3-methyl-6-methoxy-1,4-benzoquinol hydroxylase (anaerobic) (EC 1.14.13.-), no gene assigned.
- 2-Octaprenyl-3-methyl-5-hydroxy-6-methoxy-1,4-benzoquinol + S-Adenosyl-L-methionine → S-Adenosyl-L-homocysteine + H+ + Ubiquinol-8 in the cytosol. 3-Dimethylubiquinonol 3-methyltransferase (EC 2.1.1.64), no gene assigned.
- S-Adenosyl-L-homocysteine + H+ + Menaquinone 7 → 2-Demethylmenaquinone 7 + S-Adenosyl-L-methionine in the cytosol. S-adenosylmethione:2-demthylmenaquinone methyltransferase (menaquinone 7), reversed (EC 2.1.1.163), no gene assigned.
- 2-Demethylmenaquinone 7 + CO2 + NADH + Diphosphate → 1,4-Dihydroxy-2-naphthoate + all-trans-Heptaprenyl diphosphate + NAD+ in the cytosol. 1,4-dihydroxy-2-naphthoate polyprenyltransferase (EC 2.5.1.74), no gene assigned.
- 1,4-Dihydroxy-2-naphthoate + H+ + all-trans-Octaprenyl diphosphate → 2-Demethylmenaquinol 8 + CO2 + Diphosphate in the cytosol. 1,4-dihydroxy-2-naphthoate octaprenyltransferase (EC 2.5.1.74), no gene assigned.
- 2-Demethylmenaquinol 8 + S-Adenosyl-L-methionine → S-Adenosyl-L-homocysteine + H+ + Menaquinol 8 in the cytosol. S-adenosylmethione:2-demthylmenaquinole methyltransferase (menaquinone 8) (EC 2.1.1.163), no gene assigned.
- chorismate ⇌ Isochorismate in the cytosol. isochorismate synthase (EC 5.4.99.6), encoded by VK10_RS05705 or VK10_RS05705.
- 2-Oxoglutarate + H+ + Isochorismate → 2-Succinyl-5-enolpyruvyl-6-hydroxy-3-cyclohexene-1-carboxylate + CO2 in the cytosol. 2-succinyl-5-enolpyruvyl-6-hydroxy-3-cyclohexene-1-carboxylic-acid synthase (EC 2.2.1.9), encoded by VK10_RS21370 or VK10_RS05710.
- 2-Succinyl-6-hydroxy-2,4-cyclohexadiene-1-carboxylate → H2O + o-Succinylbenzoate in the cytosol. O-succinylbenzoate-CoA synthase (EC 4.2.1.-), encoded by VK10_RS05720.
- ATP + CoA + o-Succinylbenzoate → AMP + Diphosphate + O-Succinylbenzoyl-CoA in the cytosol. o-succinylbenzoate-CoA ligase (EC 6.2.1.26), encoded by VK10_RS05725.
- H+ + O-Succinylbenzoyl-CoA → 1,4-Dihydroxy-2-naphthoyl-CoA + H2O in the cytosol. 1,4-dihydroxy-2-naphthoyl-CoA synthase, encoded by VK10_RS05715.
- O-Succinylbenzoyl-CoA → CoA + 1,4-Dihydroxy-2-naphthoate in the cytosol. naphthoate synthase (EC 4.1.3.36), encoded by VK10_RS05715.